Agmatine biosynthesis in Tamilnaduibacter salinus

Class: Amine and polyamine biosynthesis. Proteins placed by automatic annotation (unreviewed entries).

Sub-pathway: agmatine from L-arginine
Step 1 of 1: arginine decarboxylase (EC 4.1.1.19). Genes: speA (CF392_11035, A0A2A2I2X5)
  L-arginine + H(+) = agmatine + CO2 [RHEA:17641]
